FMN biosynthesis in Varunaivibrio sulfuroxidans

Class: Cofactor biosynthesis. Proteins placed by automatic annotation (unreviewed entries).

Sub-pathway: FMN from riboflavin (ATP route)
Step 1 of 1: riboflavin kinase (EC 2.7.1.26); FAD synthase (EC 2.7.7.2). Genes: EDD55_11087 (A0A4R3J5P1)
  riboflavin + ATP = FMN + ADP + H(+) [RHEA:14357]
  FMN + ATP + H(+) = FAD + diphosphate [RHEA:17237]
